Organism: Arabidopsis thaliana
Source: PlantRegMap
Method: promoter motif matches that lie in conserved elements or pass the FunTFBS conservation filter

Targets with a functional binding site (FunTFBS) (23):
AT1G23710, AT1G62320, AT1G80450, AT2G13350, AT2G17760, AT3G11420, AT3G13335, AT3G50845, AT3G50860, AT5G05230, ATMND1, BIO1, CHX6A, NCS1, PA200, PETC, RHS19, RLP36, ROH1, SAP10, SKS6, WAKL2, WRKY7

Targets with a motif in a conserved element (206):
2A6, 3BETAHSD/D1, AGL81, AHP5, ALG10, ALPHA DOX2, AMY2, AT1G02360, AT1G04390, AT1G05205, AT1G05210, AT1G12451, AT1G17640, AT1G19860, AT1G23560, AT1G23840, AT1G48200, AT1G48640, AT1G51805, AT1G52200, AT1G54880, AT1G59570, AT1G59740, AT1G59910, AT1G59960,
AT1G59970, AT1G65850, AT1G69450, AT1G70209, AT1G73970, AT1G74780, AT1G76120, AT1G76970, AT1G77765, AT1G78530, AT2G01020, AT2G01990, AT2G15780, AT2G27660, AT2G28450, AT2G28460, AT2G28770, AT2G28940, AT2G29220, AT2G30100, AT2G30180, AT2G33390, AT2G37585, AT2G38410, AT2G39530,
AT2G42170, AT2G43760, AT3G01820, AT3G01830, AT3G03000, AT3G03280, AT3G13525, AT3G15250, AT3G15251, AT3G18930, AT3G22410, AT3G23175, AT3G28480, AT3G28670, AT3G41979, AT3G46340, AT3G47110, AT3G48570, AT3G49130, AT3G49400, AT3G49410, AT3G55840, AT3G57700, AT3G58200, AT3G61560,
AT3G62120, AT3G62220, AT4G01090, AT4G03260, AT4G08850, AT4G10465, AT4G16500, AT4G16710, AT4G20000, AT4G20770, AT4G20930, AT4G21140, AT4G22530, AT4G22850, AT4G23460, AT4G23470, AT4G24175, AT4G25920, AT4G27852, AT4G30640, AT4G32870, AT4G36660, AT5G01890, AT5G03700, AT5G05330,
AT5G06490, AT5G07040, AT5G07360, AT5G07950, AT5G18210, AT5G18500, AT5G22840, AT5G23340, AT5G24040, AT5G25920, AT5G39020, AT5G41170, AT5G42440, AT5G43100, AT5G49680, AT5G50560, AT5G50630, AT5G50660, AT5G52140, AT5G54850, AT5G54855, AT5G55131, AT5G55132, AT5G57230, AT5G59990,
AT5G63200, AT5G67220, AT5G67411, ATB' GAMMA, ATSYTF, AtVEX1, BET9, BRIZ1, BSL1, BZIP49, CAM2, CAM3, CAX4, CERK1, CK1, CNX5, CYP705A1, CYP705A25, CYP705A27, CYP705A33, CYP705A6, DABB1, DAF1, ENGase85A, ENT1,
ERO1, EXO70C2, FBW2, FH8, FRD3, FRU, GER1, GER2, GPX8, HAP6, IPK2a, IPP2, IRX14-L, KAC1, MED6, MEE16, MEK1, MIR157c, MPK2, mtACP2, NAC097, NAC101, NAK, NHO1, NiaP,
NPR1, NPR4, PDE337, PDIL1-3, PGGT-I, PHO2, PIP5K3, PK3, PLDGAMMA1, PLDGAMMA3, PP2-B6, PROPEP3, PROT2, PYD2, RBL7, RIN4, SCRL3, SOG1, SP1L3, SUT2, SYP131, TO1, UPS1, UVR8, UXS6,
VIK, VSR6, WAVH2, YSL3, YSL8, ZIP8

Regulon: WRKY23 targets
Transcription factor gene: AT2G47260
Family: WRKY
Product: WRKY DNA-binding protein 23
